Pentose phosphate pathway in Oceaniovalibus guishaninsula JLT2003
Subsystem of EMBL GEMs Oceaniovalibus guishaninsula JLT2003, a genome-scale metabolic model of Oceaniovalibus guishaninsula JLT2003. It holds 11 reactions and 12 genes.
The model file names no subsystems; reactions are grouped by the subsystem or pathway that their identifiers have in BiGG, VMH, KEGG or MetaCyc, so a group may be only a fragment of its pathway.

- D-Glucose 6-phosphate + Nicotinamide adenine dinucleotide phosphate ⇌ 6-phospho-D-glucono-1,5-lactone + H+ + Nicotinamide adenine dinucleotide phosphate - reduced in the cytosol. Glucose 6-phosphate dehydrogenase (EC 1.1.1.49), encoded by WP_007425804.1.
- 6-phospho-D-glucono-1,5-lactone + H2O → 6-Phospho-D-gluconate + H+ in the cytosol. 6-phosphogluconolactonase (EC 3.1.1.31), encoded by WP_007425805.1.
- 6-Phospho-D-gluconate → 2-Dehydro-3-deoxy-D-gluconate 6-phosphate + H2O in the cytosol. 6-phosphogluconate dehydratase (EC 4.2.1.12), encoded by WP_007425968.1 or WP_007427925.1.
- 2-Dehydro-3-deoxy-D-gluconate 6-phosphate → Glyceraldehyde 3-phosphate + Pyruvate in the cytosol. 2-dehydro-3-deoxy-phosphogluconate aldolase (EC 4.1.2.55), encoded by WP_007425967.1.
- Glyceraldehyde 3-phosphate + Sedoheptulose 7-phosphate ⇌ D-Erythrose 4-phosphate + D-Fructose 6-phosphate in the cytosol. Transaldolase (EC 2.2.1.2), encoded by WP_007426452.1.
- D-Erythrose 4-phosphate + D-Xylulose 5-phosphate ⇌ D-Fructose 6-phosphate + Glyceraldehyde 3-phosphate in the cytosol. Transketolase (EC 2.2.1.1), encoded by WP_007425807.1 or (WP_007427957.1 and WP_007427958.1).
- Alpha-D-Ribose 5-phosphate + D-Xylulose 5-phosphate ⇌ Glyceraldehyde 3-phosphate + Sedoheptulose 7-phosphate in the cytosol. Transketolase (EC 2.2.1.1), encoded by WP_007425807.1 or (WP_007427957.1 and WP_007427958.1).
- 6-Phospho-D-gluconate + Nicotinamide adenine dinucleotide phosphate → CO2 + Nicotinamide adenine dinucleotide phosphate - reduced + D-Ribulose 5-phosphate in the cytosol. Phosphogluconate dehydrogenase (EC 1.1.1.44), encoded by WP_007427304.1.
- Alpha-D-Ribose 5-phosphate ⇌ D-Ribulose 5-phosphate in the cytosol. Ribose-5-phosphate isomerase (EC 5.3.1.6), encoded by WP_007426382.1.
- D-Glucose 6-phosphate ⇌ Beta D glucose 6 phosphate in the cytosol. Glucose 6 phosphate isomerase (EC 5.3.1.9), encoded by WP_040610434.1.
- Nicotinamide adenine dinucleotide phosphate + Beta D glucose 6 phosphate → 6-phospho-D-glucono-1,5-lactone + H+ + Nicotinamide adenine dinucleotide phosphate - reduced in the cytosol. Beta-D-Glucose-6-phosphate NADP+ 1-oxoreductase (EC 1.1.1.49), encoded by WP_007425804.1.

Genes: WP_007425967.1, WP_007425968.1, WP_007427925.1, WP_007425804.1, WP_040610434.1, WP_007427304.1, WP_007425805.1, WP_007426382.1, WP_007426452.1, WP_007425807.1, WP_007427957.1, WP_007427958.1